Organism: Caenorhabditis elegans

Inferred computationally, by protein orthology, from the curated human pathway; names of forms and residue numbers follow that pathway's proteins.

Steps in order:

Reaction 1: Formation of the CTF18 complex
dscc-1 + ctf-18 + ctf-8 => CTF18 complex
Location: nucleoplasm
Where:
  CTF18 complex = complex of dscc-1, ctf-18, ctf-8
PMID: 12930902, 12766176
Followed by: step 2

Reaction 2: Formation of the CTF18-RFC(7s) complex
CTF18 complex + rfc-3 + RFC4 (rfc-4) + rfc-2 + RFC5 (F44B9.8) => CTF18-RFC(7s) complex
Location: nucleoplasm
Where:
  CTF18-RFC(7s) complex = complex of CTF18 complex, rfc-3, RFC4 (rfc-4), rfc-2, RFC5 (F44B9.8)
PMID: 15066120, 12930902, 12766176

Genes (7): F44B9.8, ctf-18, ctf-8, dscc-1, rfc-2, rfc-3, rfc-4

Pathway: Polymerase switching on the C-strand of the telomere
Reactome R-CEL-174411; GO: telomere maintenance via semi-conservative replication (GO:0032201)

Parent pathway: Telomere C-strand (Lagging Strand) Synthesis

PMID: 1967833, 1670772, 1671046